Organism: Erigeron canadensis
Source: MapMan bin assignment (PLAZA 5.0)

Genes assigned to this bin (2):
- ECA246G1403
- ECA238G2328

MapMan bin: RNA biosynthesis > organelle machinery > RNA polymerase activities > plastid-encoded RNA polymerase (PEP) complex > regulatory co-factor components > component PRIN2
Identifier: 15.6.1.2.3.9
Parent bin: RNA biosynthesis > organelle machinery > RNA polymerase activities > plastid-encoded RNA polymerase (PEP) complex > regulatory co-factor components
